Organism: Cucumis sativus
Source: MapMan bin assignment (MapMan store resource 536)

Ceramide biosynthesis (10):
csav3_1g000200, csav3_1g012180, csav3_2g010670, csav3_2g026490, csav3_3g007890, csav3_3g013580, csav3_5g018870, csav3_5g032610, csav3_5g038690, csav3_7g008620

Desaturation (1):
csav3_6g000930

Complex biosynthesis (8):
csav3_4g025840, csav3_2g010010, csav3_6g052520, csav3_3g034360, csav3_5g035760, csav3_6g052510, csav3_5g008970, csav3_1g039780

Transport (5):
csav3_3g011960, csav3_5g034220, csav3_6g030920, csav3_7g026030, csav3_7g024860

Phosphorylation (12):
csav3_5g004820, csav3_ung070590, csav3_7g023670, csav3_6g008140, csav3_5g029250, csav3_3g018770, csav3_ung139080, csav3_7g024010, csav3_6g000870, csav3_4g031170, csav3_ung082640, csav3_6g049850

Homeostasis (9):
csav3_1g035880, csav3_2g011410, csav3_6g016520, csav3_5g014080, csav3_3g010870, csav3_6g048550, csav3_6g031740, csav3_6g051730, csav3_5g039980

MapMan bin: Lipid metabolism > sphingolipid metabolism
Identifier: 5.4
Parent bin: Lipid metabolism
Child terms with annotated genes: Lipid metabolism > sphingolipid metabolism > ceramide biosynthesis (10); Lipid metabolism > sphingolipid metabolism > sphingolipid desaturation (1); Lipid metabolism > sphingolipid metabolism > complex sphingolipid biosynthesis (8); Lipid metabolism > sphingolipid metabolism > sphingolipid transport (5); Lipid metabolism > sphingolipid metabolism > sphingolipid phosphorylation (12); Lipid metabolism > sphingolipid metabolism > sphingolipid homeostasis (9)
